Organism: Nocardioides lianchengensis. Proteins placed by automatic annotation (unreviewed entries).

Sub-pathway: L-threonine from L-aspartate
Step 1 of 5: aspartate kinase (EC 2.7.2.4). Genes: SAMN05421872_104235 (A0A1G6Q1T0)
  L-aspartate + ATP = 4-phospho-L-aspartate + ADP [RHEA:23776]
Step 2 of 5: aspartate-semialdehyde dehydrogenase (EC 1.2.1.11). Genes: asd (SAMN05421872_104234, A0A1G6Q1R2)
  L-aspartate 4-semialdehyde + phosphate + NADP(+) = 4-phospho-L-aspartate + NADPH + H(+) [RHEA:24284]
Step 3 of 5: homoserine dehydrogenase (EC 1.1.1.3). Genes: SAMN05421872_110203 (A0A1G6XB03)
  L-homoserine + NAD(+) = L-aspartate 4-semialdehyde + NADH + H(+) [RHEA:15757]
  L-homoserine + NADP(+) = L-aspartate 4-semialdehyde + NADPH + H(+) [RHEA:15761]
Step 4 of 5: homoserine kinase (EC 2.7.1.39). Genes: thrB (SAMN05421872_110201, A0A1G6X8C9)
  L-homoserine + ATP = O-phospho-L-homoserine + ADP + H(+) [RHEA:13985]
Step 5 of 5: threonine synthase (EC 4.2.3.1). Genes: SAMN05421872_110202 (A0A1G6X8T2)
  O-phospho-L-homoserine + H2O = L-threonine + phosphate [RHEA:10840]

Pathway: L-threonine biosynthesis (amino-acid biosynthesis) in Nocardioides lianchengensis.
